Cell cycle organisation > organelle division > mitochondrion and peroxisome division > division factor (PMD)
Quercus lobata, MapMan bin assignment (PLAZA 5.0)

Identifier: 13.6.2.3
Parent bin: Cell cycle organisation > organelle division > mitochondrion and peroxisome division

Genes assigned to this bin (1):
- PMD2 (Tropomyosin-like protein)
